Vancomycin resistance - Parasphingopyxis sp. CP4
KEGG pathway parp01502
Organism: Parasphingopyxis sp. CP4 (Prokaryotes > Bacteria > Alphaproteobacteria > Parasphingopyxis)
The steps and any description are KEGG's general ones. This genome's genes are matched to them by orthology.
Only part of this genome's gene assignments is listed here.
Class: Human Diseases > Drug resistance: antimicrobial

Vancomycin (VCM) is a glycopeptide antibiotic agent that inhibits the synthesis of peptidolgycan in the production of bacterial cell walls. It is active in most Gram-positive bacteria and acts by binding to the D-Ala-D-Ala C-terminus of pentapeptide, thus blocking the addition of subunits to the peptidoglycan backbone. The resistance to VCM was first described among enterococci in the late 1980s in Europe. Subsequently, vancomycin-resistant enteococci (VRE) have been observed in many countries. The genes encoding resistance are carried on plasmids that can tranfer themselves from cell to cell and on tranponsons that can jump from plamids to the chromosome. Up to now, at least six resistance operon types are characterized, namely VanA, VanB, VanC, VanD, VanE and VanG. The VanA and VanB operons are detected on plasmids or in the chromosome, whereas the rest are found in the chromosome. In addition, Streptomyces, which is non-pathogenic, non-glycopeptide-producing actinomycete, also shows high-level resistance to VCM. In Streptomyces, novel genes (vanK and vanJ) are characterized with no counterparts found in the resistance clusters of pathogenic bacteria. The expression of vancomycin resistance pathway is induced by the VanS-VanR two component system, and D-Ala-D-Lac or D-Ala-D-Ser dipsipeptides are formed in place of D-Ala-D-Ala dipeptide. Thus, VCM cannot bind to pentadepsipeptide[D-Lac] or pentadepsipeptide[D-Ser]. The D-Ala-D-Lac variation shows high levels of resistance to VCM, especially in VanA type, wheras the D-Ala-D-Ser variation shows low levels of resistance. The modified pepidoglycan can interact with cross-linking enzymes (PBPs), thus cell wall is successfully formed.

Genes:
* HFP51_14600: phospho-N-acetylmuramoyl-pentapeptide-transferase [K01000; EC 2.7.8.13]
* alr (HFP51_06650): alanine racemase [K01775; EC 5.1.1.1]
* HFP51_14630: D-alanine--D-alanine ligase [K01921; EC 6.3.2.4]
* HFP51_14595: UDP-N-acetylmuramoyl-tripeptide--D-alanyl-D-alanine ligase [K01929; EC 6.3.2.10]
* murG (HFP51_14615): undecaprenyldiphospho-muramoylpentapeptide beta-N-acetylglucosaminyltransferase [K02563; EC 2.4.1.227]
